Organism: Rattus norvegicus

Inferred computationally, by protein orthology, from the curated human pathway; names of forms and residue numbers follow that pathway's proteins.

Steps in order:

Reaction 1: Inhibin-A binding to TGFBR3
Reaction: Tgfbr3 [plasma membrane] + INHIBIN-A [extracellular region] -> INHIBIN-A:TGFBR3 [plasma membrane]
Where:
  INHIBIN-A = complex of INHA, INHBA
  INHIBIN-A:TGFBR3 = complex of Tgfbr3, INHIBIN-A
PMID: 11278442
Follows, from another pathway: TGFBR3 translocation to plasma membrane
Leads to: step 2

Reaction 2: InhibinA-TGFBR3 binding to ACVR2A
Reaction: ACVR2A + INHIBIN-A:TGFBR3 -> INHIBIN-A:TGFBR3:ACVR2A
Location: plasma membrane
Where:
  INHIBIN-A:TGFBR3:ACVR2A = complex of ACVR2A, INHIBIN-A:TGFBR3
PMID: 10746731, 12493742

Genes (4): Acvr2a, Inha, Inhba, Tgfbr3

Pathway: TGFBR3 regulates activin signaling
Reactome R-RNO-9839406

Part of: Signaling by TGFBR3

PMID: 10746731, 11278442, 12493742